Nucleotide Metabolism in Coprothermobacter platensis DSM 11748
Subsystem of EMBL GEMs Coprothermobacter platensis DSM 11748, a genome-scale metabolic model of Coprothermobacter platensis DSM 11748. It holds 3 reactions and 3 genes.
The model file names no subsystems; reactions are grouped by the subsystem or pathway that their identifiers have in BiGG, VMH, KEGG or MetaCyc, so a group may be only a fragment of its pathway.

- AMP + Inorganic triphosphate ⇌ ADP + Diphosphate in the cytosol. Adenylate kinase (Inorganic triphosphate) (EC 2.7.4.3), encoded by WP_018963275.1.
- ATP + Ammonium + UTP → ADP + CTP + 2 H+ + Phosphate in the cytosol. CTP synthase  NH3 (EC 6.3.4.2), encoded by WP_018962980.1.
- H+ + H2O + 5-Methylcytosine ⇌ Ammonium + Thymine in the cytosol. 5-Methylcytosine aminohydrolase (EC 3.5.4.1), encoded by WP_018962795.1.

Genes: WP_018963275.1, WP_018962980.1, WP_018962795.1